EIF5A hypusination in Cordyceps fumosorosea ARSEF 2679

Class: Protein modification. Proteins placed by automatic annotation (unreviewed entries).

Member: deoxyhypusine monooxygenase (EC 1.14.99.29). Genes: LIA1 (ISF_05317, A0A167V7H4)
  [eIF5A protein]-deoxyhypusine + AH2 + O2 = [eIF5A protein]-hypusine + A + H2O [RHEA:14101]
